Organism: Cardamine hirsuta
Source: MapMan bin assignment (PLAZA 5.0)

Genes assigned to this bin (1):
- CARHR208770

MapMan bin: Lipid metabolism > sphingolipid biosynthesis > glycosylinositol phosphorylceramide (GIPC) biosynthesis > GIPC N-acetylglucosamine transferase (GINT1)
Identifier: 5.4.14.4
Parent bin: Lipid metabolism > sphingolipid biosynthesis > glycosylinositol phosphorylceramide (GIPC) biosynthesis
